Streptomycin biosynthesis - Clavibacter capsici
KEGG pathway ccap00521
Organism: Clavibacter capsici (Prokaryotes > Bacteria > Actinomycetota > Clavibacter)
Projected from a reference pathway through KEGG orthologs, so not all of it need apply to this organism.
Class: Metabolism > Biosynthesis of other secondary metabolites

[dTDP-L-Rha biosynthesis, Glc-1P => dTDP-L-Rha (module M00793, complete in this genome)]
(1) D-Glucose 1-phosphate => dTDP-glucose. dTTP + D-Glucose 1-phosphate <=> Diphosphate + dTDP-glucose (R02328, EC 2.7.7.24). Catalysed by glucose-1-phosphate thymidylyltransferase: AES38_04610.
(2) dTDP-glucose => dTDP-4-oxo-6-deoxy-D-glucose. dTDP-glucose <=> dTDP-4-oxo-6-deoxy-D-glucose + H2O (R06513, EC 4.2.1.46). Catalysed by dTDP-glucose 4,6-dehydratase: AES38_04595.
(3) dTDP-4-oxo-6-deoxy-D-glucose <=> dTDP-4-dehydro-beta-L-rhamnose (R06514, EC 5.1.3.13). Catalysed by dTDP-4-dehydrorhamnose 3,5-epimerase: AES38_04605.
(4) dTDP-4-dehydro-beta-L-rhamnose => dTDP-L-rhamnose. dTDP-L-rhamnose + NADP+ <=> dTDP-4-dehydro-beta-L-rhamnose + NADPH + H+ (R02777, EC 1.1.1.133). Catalysed by dTDP-4-dehydrorhamnose reductase: AES38_04590.

[Further reactions]
D-Glucose 1-phosphate <=> D-Glucose 6-phosphate (R08639, EC 5.4.2.2). Catalysed by phosphoglucomutase: AES38_02025.
1D-myo-Inositol 3-phosphate => myo-Inositol. 1D-myo-Inositol 3-phosphate + H2O <=> myo-Inositol + Orthophosphate (R01187, EC 3.1.3.25). Catalysed by myo-inositol-1(or 4)-monophosphatase: AES38_09230, AES38_13585.
myo-Inositol => 2,4,6/3,5-Pentahydroxycyclohexanone. myo-Inositol + NAD+ <=> 2,4,6/3,5-Pentahydroxycyclohexanone + NADH + H+ (R01183, EC 1.1.1.18). Catalysed by myo-inositol 2-dehydrogenase / D-chiro-inositol 1-dehydrogenase: AES38_00490, AES38_00525, AES38_03505.
D-Glucose => D-Glucose 6-phosphate. ATP + D-Glucose <=> ADP + D-Glucose 6-phosphate (R00299, EC 2.7.1.2). Catalysed by glucokinase: AES38_10440; glucokinase: AES38_09130.

[Modules complete in this genome]
dTDP-L-Rha biosynthesis, Glc-1P => dTDP-L-Rha (M00793)
